# Pentose and glucuronate interconversions - Burkholderiales bacterium YL45
KEGG pathway bbay00040
Organism: Burkholderiales bacterium YL45 (Prokaryotes > Bacteria > Betaproteobacteria > unclassified Burkholderiales)
Derived from the reference map by orthology, which does not show that the pathway is active here.
Class: Metabolism > Carbohydrate metabolism

## Reactions
- D-Xylulose <=> D-Xylulose 5-phosphate. ATP + D-Xylulose <=> ADP + D-Xylulose 5-phosphate (R01639, EC 2.7.1.17). Catalysed by xylulokinase: A4V04_04830.
- D-Glucose 1-phosphate => UDP-glucose. UTP + D-Glucose 1-phosphate <=> Diphosphate + UDP-glucose (R00289, EC 2.7.7.9). Catalysed by UTP--glucose-1-phosphate uridylyltransferase: A4V04_08740.
- D-Ribulose 5-phosphate <=> D-Xylulose 5-phosphate (R01529, EC 5.1.3.1). Catalysed by ribulose-phosphate 3-epimerase: A4V04_08395.
